A KEGG organism pathway
Organism: Anolis sagrei ordinatus (Brown anole) (Eukaryotes > Animals > Reptiles > Squamata)
The steps and any description are KEGG's general ones. This genome's genes are matched to them by orthology.

Genes
PSMA1 (132770498): proteasome subunit alpha type-1 [K02725; EC 3.4.25.1]
PSMA2 (132778538): proteasome subunit alpha type-2 [K02726; EC 3.4.25.1]
PSMA3 (132761142): proteasome subunit alpha type-3 [K02727; EC 3.4.25.1]
132771460: proteasome subunit alpha type-3-like [K02727; EC 3.4.25.1]
PSMA4 (132762588): proteasome subunit alpha type-4 [K02728; EC 3.4.25.1]
PSMA5 (132773769): proteasome subunit alpha type-5 [K02729; EC 3.4.25.1]
PSMA6 (132765035): proteasome subunit alpha type-6 [K02730; EC 3.4.25.1]
PSMA7 (132773069): proteasome subunit alpha type-7 [K02731; EC 3.4.25.1]
PSMB1 (132761150): proteasome subunit beta type-1 [K02732; EC 3.4.25.1]
PSMB2 (132780466): proteasome subunit beta type-2 [K02734; EC 3.4.25.1]
PSMB3 (132778363): proteasome subunit beta type-3 [K02735; EC 3.4.25.1]
PSMB4 (132764201): proteasome subunit beta type-4 [K02736; EC 3.4.25.1]
PSMB5 (132777641): proteasome subunit beta type-5 [K02737; EC 3.4.25.1]
132764953: proteasome subunit beta type-6-like [K02738; EC 3.4.25.1]
132783038: LOW QUALITY PROTEIN: proteasome subunit beta type-6-like [K02738; EC 3.4.25.1]
PSMB7 (132763791): proteasome subunit beta type-7 [K02739; EC 3.4.25.1]
PSMB8 (132765337): proteasome subunit beta type-8 [K02740; EC 3.4.25.1]
132765810: proteasome subunit beta type-9-like [K02741; EC 3.4.25.1]
132765813: proteasome subunit beta type-9-like [K02741; EC 3.4.25.1]
132766773: proteasome subunit beta type-9-like [K02741; EC 3.4.25.1]
PSMD2 (132770448): 26S proteasome regulatory subunit N1 [K03028]
PSMD4 (132764150): 26S proteasome regulatory subunit N10 [K03029]
PSMD14 (132776305): 26S proteasome non-ATPase regulatory subunit 14 [K03030]
PSMD8 (132780186): 26S proteasome regulatory subunit N12 [K03031]
PSMD1 (132770389): 26S proteasome regulatory subunit N2 [K03032]
PSMD3 (132778269): 26S proteasome regulatory subunit N3 [K03033]
PSMD12 (132767774): 26S proteasome regulatory subunit N5 [K03035]
PSMD11 (132778324): 26S proteasome regulatory subunit N6 [K03036]
PSMD6 (132769426): 26S proteasome regulatory subunit N7 [K03037]
PSMD7 (132782903): 26S proteasome regulatory subunit N8 [K03038]
PSMD13 (132771881): 26S proteasome regulatory subunit N9 [K03039]
PSMC2 (132776553): 26S proteasome regulatory subunit T1 [K03061]
PSMC1 (132763401): 26S proteasome regulatory subunit T2 [K03062]
PSMC4 (132780232): 26S proteasome regulatory subunit T3 [K03063]
PSMC6 (132760899): 26S proteasome regulatory subunit T4 [K03064]
PSMC3 (132767761): 26S proteasome regulatory subunit T5 [K03065]
PSMC5 (132778226): 26S proteasome regulatory subunit T6 [K03066]
132775383: interferon gamma [K04687]
ADRM1 (132773063): 26S proteasome regulatory subunit N13 [K06691]
PSMD9 (132781657): 26S proteasome regulatory subunit N4 [K06693]
PSME1 (132777610): proteasome activator subunit 1 (PA28 alpha) [K06696]
PSME2 (132777609): proteasome activator subunit 2 (PA28 beta) [K06697]
132769186: proteasome activator subunit 3 (PA28 gamma) [K06698]
PSME3 (132778382): proteasome activator subunit 3 (PA28 gamma) [K06698]
PSME4 (132761578): proteasome activator subunit 4 [K06699]
PSMF1 (132773004): proteasome inhibitor subunit 1 (PI31) [K06700]
SEM1 (132778830): 26S proteasome complex subunit SEM1 [K10881]
PSMB11 (132779196): proteasome subunit beta type-11 [K11598; EC 3.4.25.1]
POMP (132772116): proteasome maturation protein [K11599]

This pathway is Proteasome - Anolis sagrei ordinatus (Brown anole).
KEGG pathway asao03050
Class: Genetic Information Processing > Folding, sorting and degradation

The proteasome is a protein-destroying apparatus involved in many essential cellular functions, such as regulation of cell cycle, cell differentiation, signal transduction pathways, antigen processing for appropriate immune responses, stress signaling, inflammatory responses, and apoptosis. It is capable of degrading a variety of cellular proteins in a rapid and timely fashion and most substrate proteins are modified by ubiquitin before their degradation by the proteasome. The proteasome is a large protein complex consisting of a proteolytic core called the 20S particle and ancillary factors that regulate its activity in various ways. The most common form is the 26S proteasome containing one 20S core particle and two 19S regulatory particles that enable the proteasome to degrade ubiquitinated proteins by an ATP-dependent mechanism. Another form is the immunoproteasome containing two 11S regulatory particles, PA28 alpha and PA28 beta, which are induced by interferon gamma under the conditions of intensified immune response. Other regulatory particles include PA28 gamma and PA200. Although PA28 gamma also belongs to a family of activators of the 20S proteasome, it is localized within the nucleus and forms a homoheptamer. PA28 gamma has been implicated in the regulation of cell cycle progression and apoptosis. PA200 has been identified as a large nuclear protein that stimulates proteasomal hydrolysis of peptides.
